EMBL GEMs Dyadobacter crusticola DSM 16708, a genome-scale metabolic model of Dyadobacter crusticola DSM 16708: subsystems with one or two reactions
The model file names no subsystems; reactions are grouped by the subsystem or pathway that their identifiers have in BiGG, VMH, KEGG or MetaCyc, so a group may be only a fragment of its pathway.

1. 2 succinyl 6 hydroxy 2 4 cyclohexadiene 1 carboxylate synthase, EC 2.2.1.9, 2.5.1.64, 4.1.1.71
   2-Oxoglutarate + H+ + Isochorismate => 2-Succinyl-6-hydroxy-2,4-cyclohexadiene-1-carboxylate + CO2 + Pyruvate  (cytosol)
   Genes: WP_031527899.1
Subsystem: Ubiquinone and other terpenoid-quinone biosynthesis

1. 6-phospho-beta-galactosidase
   H2O + Lactose-6-phosphate => D-Glucose + D-Galactose 6-phosphate  (cytosol)
   Genes: WP_035332917.1
2. Galactose-6-phosphate isomerase
   D-Galactose 6-phosphate <=> D-Tagatose 6-phosphate  (cytosol)
Subsystem: Galactose metabolism

1. Acetolactate decarboxylase, EC 4.1.1.5
   (S)-2-Acetolactate + H+ => CO2 + R Acetoin  (cytosol)
   Genes: WP_084165844.1
Subsystem: Carbohydrate Metabolism

1. Acyl-CoA dehydrogenase (butanoyl-CoA), EC 1.3.99.2
   Crotonoyl-CoA + H+ + NADH => Butanoyl-CoA + NAD+  (cytosol)
   Genes: WP_031525474.1 or WP_031528519.1 or WP_031529700.1 or WP_031530487.1
2. Acyl-CoA dehydrogenase (hexanoyl-CoA), EC 1.3.1.44
   H+ + Trans-Hex-2-enoyl-CoA + NADH => Hexanoyl-CoA (n-C6:0CoA) + NAD+  (cytosol)
   Genes: WP_031529700.1 or WP_031530487.1
Subsystem: Fatty Acid Degradation

1. Deoxycytidine kinase, EC 2.7.1.145, 2.7.1.213, 2.7.1.74
   ATP + Deoxycytidine => ADP + DCMP + H+  (cytosol)
   Genes: WP_031527039.1
Subsystem: Nucleotides and nucleic acids

1. Adenylate kinase (d form)
   DAMP + DATP <=> 2 DADP  (cytosol)
   Genes: WP_031528919.1
2. Sulfate adenylyltransferase, EC 2.7.7.4
   ATP + H+ + Sulfate => Adenosine 5'-phosphosulfate + Diphosphate  (cytosol)
   Genes: WP_031526752.1 and WP_051663924.1
Subsystem: Nucleotides

1. Phosphoribosylaminoimidazole carboxylase, EC 4.1.1.21
   5-amino-1-(5-phospho-D-ribosyl)imidazole + CO2 <=> 5-amino-1-(5-phospho-D-ribosyl)imidazole-4-carboxylate + H+  (cytosol)
   Genes: WP_031527589.1 and WP_031527590.1
Subsystem: IMP Biosynthesis

1. Pyruvate dehydrogenase (dihydrolipoamide dehydrogenase) reversible, EC 1.8.1.4
   NAD+ + Dihydrolipoamide => H+ + NADH + Lipoamide  (cytosol)
   Genes: WP_031528098.1 or WP_031529010.1
2. Oxoglutarate dehydrogenase (lipoamide), EC 1.2.4.2
   2-Oxoglutarate + H+ + Lipoamide <=> CO2 + S Succinyldihydrolipoamide  (cytosol)
   Genes: WP_031527577.1
Subsystem: TCA cycle

1. D-alanine transaminase, EC 2.6.1.21
   2-Oxoglutarate + D-Alanine <=> D-Glutamate + Pyruvate  (cytosol)
   Genes: WP_031528529.1
Subsystem: Stickland Reaction

1. Alcohol dehydrogenase  glycerol  NADP, EC 1.1.1.72
   D-Glyceraldehyde + H+ + NADPH => Glycerol + NADP+  (cytosol)
   Genes: WP_031526031.1 or WP_031526206.1
Subsystem: Glycerolipid metabolism

1. Peroxidase (multiple substrates), EC 1.11.1.7
   Hydrogen peroxide + Methanol => Formaldehyde + 2 H2O  (cytosol)
   Genes: WP_031527803.1
2. Aldehyde dehydrogenase  formaldehyde  NAD, EC 1.2.1.46
   Formaldehyde + H2O + NAD+ => Formate + 2 H+ + NADH  (cytosol)
   Genes: WP_031527799.1
Subsystem: Redox Metabolism

1. Amylose hydrolysis by alpha-1,4-amylase
   199 H2O + Amylose (n=300 repeat units, alpha-1,4-glc) => 100 D-Glucose + 100 Maltose  (extracellular space)
   Genes: WP_051663913.1
Subsystem: Starch metabolism

1. Anthranilate synthase 2, EC 4.1.3.27
   Chorismate + Ammonium => Anthranilate + H+ + H2O + Pyruvate  (cytosol)
   Genes: WP_031527768.1 and WP_031527769.1
Subsystem: Phenylalanine, tyrosine and tryptophan biosynthesis

1. Betaine-aldehyde dehydrogenase, EC 1.2.1.8
   Betaine aldehyde + H2O + NAD+ => Glycine betaine + 2 H+ + NADH  (cytosol)
2. Glycine-cleavage complex, EC 1.4.4.2
   Glycine + H+ + Lipoylprotein => CO2 + S Aminomethyldihydrolipoylprotein  (cytosol)
Subsystem: Glycine, serine and threonine metabolism

1. Cellobiose phosphorylase, EC 2.4.1.20
   Phosphate + Cellobiose <=> D-Glucose 1-phosphate + D-Glucose  (cytosol)
Subsystem: Cellulose Metabolism

1. Choline sulfate ABC transporter
   ATP [cytosol] + H2O [cytosol] + Choline sulfate [periplasm] => ADP [cytosol] + H+ [cytosol] + Phosphate [cytosol] + Choline sulfate [cytosol]
Subsystem: Transport, ABC system

1. CHOLINE-SULFATASE-RXN, EC 3.1.6.6
   H2O + Choline sulfate => Choline + H+ + Sulfate  (cytosol)
   Genes: WP_031528611.1
Subsystem: Alternate Carbon and Nitrogen source, Amines and Polyamines Metabolism

1. Cyanophycinase
   2 H2O + Cyanophycin (multi-Larginyl-poli [L--aspartic acid]) polimer (n+2) => L-Arginine + L-Aspartate + Cyanophycin (multi-Larginyl-poli [L--aspartic acid]) polimer (n)  (cytosol)
   Genes: WP_031526495.1
2. Cyanophycin sinthetase
   L-Arginine + L-Aspartate + 2 ATP + Cyanophycin (multi-Larginyl-poli [L--aspartic acid]) polimer (n) => 2 ADP + 2 H+ + 2 Phosphate + Cyanophycin (multi-Larginyl-poli [L--aspartic acid]) polimer (n+2)  (cytosol)
   Genes: WP_031526496.1
Subsystem: cyanophycin metabolism

1. Menauinol oxidase  72 protons
   4 H+ [cytosol] + 0.5 O2 [cytosol] + Menaquinol 7 [cytosol] => H2O [cytosol] + 4 H+ [extracellular space] + Menaquinone 7 [cytosol]
2. NADH dehydrogenase  Menaquinone 7  no proton
   H+ + NADH + Menaquinone 7 => NAD+ + Menaquinol 7  (cytosol)
   Genes: WP_031527251.1
Subsystem: Membrane bioenergetics

1. DHORD3, EC 1.3.3.1
   (S)-Dihydroorotate + Menaquinone 6 <=> Orotate + Menaquinol 6  (cytosol)
   Genes: WP_031530709.1
Subsystem: UTP/CTP de novo Synthesis

1. Formate dehydrogenase, EC 1.2.1.2
   Formate + NAD+ => CO2 + NADH  (cytosol)
   Genes: WP_031526795.1 and WP_035333021.1
Subsystem: Methane metabolism

1. Quinon:iron(III) oxidoreductase
   2 Fe3+ [extracellular space] + Ubiquinol [cytosol] => 2 Fe2+ [extracellular space] + 2 H+ [extracellular space] + Ubiquinone [cytosol]
Subsystem: Energy Metabolism

1. Ferredoxin---NADP+ reductase, EC 1.18.1.2
   H+ + NADP+ + 2 Reduced ferredoxin <=> NADPH + 2 Oxidized ferredoxin  (cytosol)
Subsystem: Photosynthesis

1. GADktpp, EC 1.1.99.3
   FAD [cytosol] + D-Gluconate [periplasm] <=> FADH2 [cytosol] + 2-Dehydro-D-gluconate [periplasm]
   Genes: WP_031526615.1 and WP_031527284.1
Subsystem: Glycolysis

1. Glycine cleavage complex, EC 2.1.2.10
   5,6,7,8-Tetrahydrofolate + S Aminomethyldihydrolipoylprotein => 5,10-Methylenetetrahydrofolate + Ammonium + Dihydrolipolprotein  (cytosol)
   Genes: WP_031526375.1 or (WP_031526375.1 and WP_031528634.1)
Subsystem: One carbon pool by folate

1. GGLUCT2
   5 L Glutamyl L alanine => L-Alanine + 5-Oxoproline  (cytosol)
Subsystem: Membrane Metabolism

1. Glycogen hydrolysis by samylases
   1124 H2O + Glycogen (n=1500 repeat units) (glc alpha 1,4/6 glc) => 750 D-Glucose + 375 Maltose  (extracellular space)
   Genes: WP_051663913.1
Subsystem: Glycogen Metabolism

1. Glutathione peridoxase, EC 1.11.1.9
   2 Reduced glutathione + Hydrogen peroxide => Oxidized glutathione + 2 H2O  (cytosol)
   Genes: WP_031526808.1
2. 5-Oxoproline amidohydrolase (ATP-hydrolysing) (ir), EC 3.5.2.9
   ATP + 2 H2O + 5-Oxoproline => ADP + L-Glutamate + H+ + Phosphate  (cytosol)
   Genes: WP_031528796.1
Subsystem: Glutathione metabolism

1. 2-hydroxyhepta-2,4-diene-1,7-dioate isomerase
   2-Hydroxyhepta-2-4-dienedioate <=> 2-Oxohept-3-ene-1,7-dioate  (cytosol)
   Genes: WP_031527564.1
Subsystem: Tyrosine metabolism

1. B-ketoacyl synthetase (octadecanoate), EC 2.3.1.41
   Acetyl-CoA + 23 H+ + 8 Malonyl-CoA + 16 NADPH => 8 CO2 + 9 CoA + 7 H2O + 16 NADP+ + Octadecanoate (n-C18:0)  (cytosol)
   Genes: WP_031529465.1 and WP_031529729.1
2. B-ketoacyl synthetase (n-C16:1)
   Acetyl-CoA + 19 H+ + 7 Malonyl-CoA + 13 NADPH => 7 CO2 + 8 CoA + 6 H2O + Hexadecenoate (n-C16:1) + 13 NADP+  (cytosol)
   Genes: WP_031529465.1 and WP_031529729.1
Subsystem: Fatty acid synthesis

1. B-ketoacyl synthetase (palmitate, n-C16:0), EC 2.3.1.85
   Acetyl-CoA + 20 H+ + 7 Malonyl-CoA + 14 NADPH => 7 CO2 + 8 CoA + 6 H2O + Hexadecanoate (n-C16:0) + 14 NADP+  (cytosol)
   Genes: WP_031529465.1 and WP_031529729.1
Subsystem: Fatty acid elongation

1. LDH D1
   D-Lactate + Menaquinone 6 => Pyruvate + Menaquinol 6  (cytosol)
   Genes: WP_031530603.1
Subsystem: Respiratory chain

1. Laminarinase (extracellular)
   14 H2O + Laminarin (n=30 repeat units, beta -1,3 glc) => 15 Laminaribiose  (extracellular space)
   Genes: WP_084165619.1
Subsystem: Laminarine Metabolism

1. Alpha glucosidase, EC 3.2.1.20
   H2O + Maltose => 2 D-Glucose  (cytosol)
   Genes: WP_031527353.1 or WP_051663957.1
2. Alpha,alpha-trehalase, EC 3.2.1.28
   H2O + Trehalose => 2 D-Glucose  (extracellular space)
   Genes: WP_084165651.1
Subsystem: Starch and sucrose metabolism

1. 2C-methyl-D-erythritol 2,4 cyclodiphosphate dehydratase
   2-C-methyl-D-erythritol 2,4-cyclodiphosphate + H+ => 1-hydroxy-2-methyl-2-(E)-butenyl 4-diphosphate + H2O  (cytosol)
Subsystem: Polyprenyl Metabolism

1. Methylmalonate-semialdehyde dehydrogenase (propanol), EC 1.2.1.87
   CoA + NAD+ + Propanal <=> H+ + NADH + Propanoyl-CoA  (cytosol)
   Genes: WP_031527526.1
Subsystem: 1 2 Propanediol Catabolism

1. Methylmalonate-semialdehyde dehydrogenase (malonic semialdehyde), EC 1.2.1.27
   CoA + Malonate semialdehyde + NAD+ => Acetyl-CoA + CO2 + NADH  (cytosol)
   Genes: WP_031527526.1
Subsystem: Inositol Metabolism

1. NAPRTase, EC 2.4.2.11
   H+ + Nicotinate + 5-Phospho-alpha-D-ribose 1-diphosphate => Nicotinate D-ribonucleotide + Diphosphate  (cytosol)
   Genes: WP_031525869.1
Subsystem: Nicotinate and nicotinamide metabolism

1. Ammomnium proton dissociation
   H+ + Ammonia <=> Ammonium  (cytosol)
   Genes: none (spontaneous)
Subsystem: Other

1. Nucleoside-triphosphatase (ATP), EC 3.6.4.9
   ATP + H2O => ADP + H+ + Phosphate  (cytosol)
   Genes: WP_031525663.1 or WP_031528047.1 or WP_031530717.1
2. ATP maintenance requirement, EC 3.6.1.15, 3.6.1.3, 3.6.1.5
   ATP + H2O => ADP + H+ + Phosphate  (cytosol)
   Genes: none (spontaneous)
Subsystem: Biomass and maintenance functions

1. NTRARz
   Nitrate + Reduced thioredoxin => H2O + Nitrite + Oxidized thioredoxin  (cytosol)
   Genes: WP_031528577.1
Subsystem: Nitrite metabolism

1. Rhamnosyltransferase (LPS O16 antigen biosynthesis)
   DTDP-L-rhamnose + Undecaprenyl diphospho N-acetyl-glucosamine => DTDP + H+ + Rhamanosyl-N-acetylglucosamyl-undecaprenyl diphosphate  (cytosol)
   Genes: WP_031528999.1
Subsystem: Arabinogalactan biosynthesis

1. Phenylacetic acid transport via outer membrane porin
   Phenylacetic acid [extracellular space] <=> Phenylacetic acid [periplasm]
   Genes: WP_031525803.1
Subsystem: Aromatic Acid Breakdown

1. Pyruvate dehydrogenase (lipoamide), EC 1.2.4.1
   H+ + Pyruvate + Lipoamide => CO2 + S-Acetyldihydrolipoamide  (cytosol)
   Genes: WP_031529010.1
2. Pyruvate dehydrogenase (dihydrolipoamide) reversible, EC 2.3.1.12
   CoA + S-Acetyldihydrolipoamide <=> Acetyl-CoA + Dihydrolipoamide  (cytosol)
Subsystem: Gluconeogenesis

1. PLCD
   H2O + Phosphatidyl 1D myo inositol => 1,2-Diacyl-sn-glycerol (dihexadecanoyl, n-C16:0) + H+ + 1D-myo-Inositol 1-phosphate  (cytosol)
   Genes: WP_031528046.1
Subsystem: Fatty Acid Metabolism

1. Polyphosphate kinase
   ATP + Diphosphate => ADP + Inorganic triphosphate  (cytosol)
   Genes: WP_031525753.1 or WP_031528721.1 or WP_031529494.1
2. Polyphosphate kinase
   ATP + Phosphate => ADP + Diphosphate  (cytosol)
   Genes: WP_031528721.1 or WP_031529494.1
Subsystem: Respiration

1. Pyridoxine oxidase, EC 1.4.3.5
   O2 + Pyridoxine => Hydrogen peroxide + Pyridoxal  (cytosol)
   Genes: WP_031525582.1 or WP_031526945.1
Subsystem: Vitamin B6 metabolism

1. Pyridoxal oxidase, EC 1.4.3.5
   2 Hydrogen peroxide + Pyridoxamine => 2 H2O + Ammonium + 0.5 O2 + Pyridoxal  (cytosol)
   Genes: WP_031526945.1
Subsystem: Pyridoxine Metabolism

1. Raffinose hydrolase, EC 3.2.1.26
   H2O + Raffinose => D-Fructose + Melibiose  (periplasm)
Subsystem: Alternate Carbon source

1. Ribitol transport in via proton symporter
   H+ [extracellular space] + Ribitol [extracellular space] => H+ [cytosol] + Ribitol [cytosol]
2. Ribitol dehydrogenase, EC 1.1.1.56
   NAD+ + Ribitol <=> H+ + NADH + D-Ribulose  (cytosol)
   Genes: WP_031530285.1
Subsystem: Pentose and glucuronate interconversions

1. L-rhamnose transport via proton symport
   H+ [extracellular space] + L-Rhamnose [extracellular space] => H+ [cytosol] + L-Rhamnose [cytosol]
   Genes: WP_031528574.1
2. D sorbitol dehydrogenase  D fructose producing, EC 1.1.1.15
   NAD+ + D-Sorbitol => D-Fructose + H+ + NADH  (cytosol)
   Genes: WP_031527827.1
Subsystem: Fructose and mannose metabolism

1. D sorbitol transport in via proton symport
   H+ [extracellular space] + D-Sorbitol [extracellular space] => H+ [cytosol] + D-Sorbitol [cytosol]
Subsystem: Secondary transporters

1. Serine-pyruvate aminotransferase, EC 2.6.1.51
   Pyruvate + L-Serine <=> L-Alanine + Hydroxypyruvate  (cytosol)
Subsystem: Alanine, aspartate and glutamate metabolism

1. Sucrose transport in via ABC transport
   ATP [cytosol] + H2O [cytosol] + Sucrose [extracellular space] => ADP [cytosol] + H+ [cytosol] + Phosphate [cytosol] + Sucrose [cytosol]
Subsystem: SUC transport

1. Sulfite reductase  NADPH2, EC 1.8.1.2
   4 H+ + 3 NADPH + Sulfite => 3 H2O + Hydrogen sulfide + 3 NADP+  (cytosol)
   Genes: WP_031526416.1
Subsystem: Phosphate and sulfur

1. DTDP-4-dehydrorhamnose reductase, EC 1.1.1.133
   DTDP-L-rhamnose + NADP+ <=> DTDP-4-dehydro-6-deoxy-L-mannose + H+ + NADPH  (cytosol)
   Genes: WP_031529052.1
Subsystem: Lipopolysaccharide biosynthesis

1. Hydrogen peroxide reductase (thioredoxin), EC 1.11.1.16
   Hydrogen peroxide + Reduced thioredoxin => 2 H2O + Oxidized thioredoxin  (cytosol)
   Genes: (WP_031527084.1 and WP_031530430.1) or (WP_031528577.1 and WP_031529734.1) or (WP_031528577.1 and WP_031530404.1)
Subsystem: Cofactor and Prosthetic Group Metabolism

1. TMDSf, EC 2.1.1.45
   DUMP + Reduced FMN + 5,10-Methylenetetrahydrofolate => DTMP + FMN + 5,6,7,8-Tetrahydrofolate  (cytosol)
Subsystem: Nucleotide interconversion

1. Thiaminase, EC 3.5.99.2
   H2O + Thiamin => 4-Amino-5-hydroxymethyl-2-methylpyrimidine + 4-Methyl-5-(2-hydroxyethyl)-thiazole + H+  (cytosol)
   Genes: WP_031525997.1
Subsystem: Thiamine metabolism

1. Tryptophan transaminase, EC 2.6.1.27
   2-Oxoglutarate + L-Tryptophan <=> L-Glutamate + Indolepyruvate  (cytosol)
   Genes: WP_031529617.1 or WP_084165755.1
Subsystem: Tryptophan metabolism